Organism: Romboutsia ilealis. Proteins placed by automatic annotation (unreviewed entries).

Other members. Genes: lspA (CRIB_1960, A0A1V1I2X0)

Pathway: lipoprotein biosynthesis (signal peptide cleavage) (protein modification) in Romboutsia ilealis.
